Organism: Vallicoccus soli. Proteins placed by automatic annotation (unreviewed entries).

Other members. Genes: lspA (D5H78_05960, A0A3A3ZL46)

Pathway: lipoprotein biosynthesis (signal peptide cleavage) (protein modification) in Vallicoccus soli.
